Organism: Serendipita indica DSM 11827. Proteins placed by automatic annotation (unreviewed entries).

Member: UDP-glucose--hexose-1-phosphate uridylyltransferase (EC 2.7.7.12). Genes: PIIN_06316 (G4TM39)
  alpha-D-galactose 1-phosphate + UDP-alpha-D-glucose = alpha-D-glucose 1-phosphate + UDP-alpha-D-galactose [RHEA:13989]

Pathway: galactose metabolism (carbohydrate metabolism) in Serendipita indica DSM 11827.
